Organism: [Torrubiella] hemipterigena. Proteins placed by automatic annotation (unreviewed entries).

Sub-pathway: phosphatidylglycerol from CDP-diacylglycerol
Step 1 of 2: CDP-diacylglycerol--glycerol-3-phosphate 1-phosphatidyltransferase (EC 2.7.8.5). Genes: VHEMI03338 (A0A0A1TAJ4)
  a CDP-1,2-diacyl-sn-glycerol + sn-glycerol 3-phosphate = a 1,2-diacyl-sn-glycero-3-phospho-(1'-sn-glycero-3'-phosphate) + CMP + H(+) [RHEA:12593]

Pathway: phosphatidylglycerol biosynthesis (phospholipid metabolism) in [Torrubiella] hemipterigena.
